Galactose metabolism in Maribacter orientalis

Class: Carbohydrate metabolism. Proteins placed by automatic annotation (unreviewed entries).

Member: UDP-glucose 4-epimerase (EC 5.1.3.2). Genes: SAMN04488008_104166 (A0A1H7R3R9)
  UDP-alpha-D-glucose = UDP-alpha-D-galactose [RHEA:22168]
